# Peptidoglycan biosynthesis - Moraxella nasovis
KEGG pathway mns00550
Organism: Moraxella nasovis (Prokaryotes > Bacteria > other Gammaproteobacteria > Moraxella)
Genes are placed on KEGG's reference pathway by orthology. The organism may not use every step.
Class: Metabolism > Glycan biosynthesis and metabolism

[Reactions]
UDP-N-acetyl-alpha-D-glucosamine => UDP-N-acetyl-3-(1-carboxyvinyl)-D-glucosamine. Phosphoenolpyruvate + UDP-N-acetyl-alpha-D-glucosamine <=> UDP-N-acetyl-3-(1-carboxyvinyl)-D-glucosamine + Orthophosphate (R00660, EC 2.5.1.7). Catalysed by UDP-N-acetylglucosamine 1-carboxyvinyltransferase: murA (LU293_06055).
UDP-N-acetyl-3-(1-carboxyvinyl)-D-glucosamine => UDP-N-acetylmuramate. UDP-N-acetylmuramate + NAD+ <=> UDP-N-acetyl-3-(1-carboxyvinyl)-D-glucosamine + NADH + H+ (R03191, EC 1.3.1.98). Catalysed by UDP-N-acetylmuramate dehydrogenase: murB (LU293_07720).
UDP-N-acetylmuramate => UDP-N-acetylmuramoyl-L-alanine. ATP + UDP-N-acetylmuramate + L-Alanine <=> ADP + Orthophosphate + UDP-N-acetylmuramoyl-L-alanine (R03193, EC 6.3.2.8). Catalysed by UDP-N-acetylmuramate--alanine ligase: murC (LU293_02340).
UDP-N-acetylmuramoyl-L-alanine => UDP-N-acetylmuramoyl-L-alanyl-D-glutamate. ATP + UDP-N-acetylmuramoyl-L-alanine + D-Glutamate <=> ADP + Orthophosphate + UDP-N-acetylmuramoyl-L-alanyl-D-glutamate (R02783, EC 6.3.2.9). Catalysed by UDP-N-acetylmuramoylalanine--D-glutamate ligase: murD (LU293_03530).
UDP-N-acetylmuramoyl-L-alanyl-gamma-D-glutamyl-L-lysine + D-Alanyl-D-alanine => UDPMurNAc(oyl-L-Ala-D-gamma-Glu-L-Lys-D-Ala-D-Ala). ATP + UDP-N-acetylmuramoyl-L-alanyl-gamma-D-glutamyl-L-lysine + D-Alanyl-D-alanine <=> ADP + Orthophosphate + UDPMurNAc(oyl-L-Ala-D-gamma-Glu-L-Lys-D-Ala-D-Ala) (R04573, EC 6.3.2.10). Catalysed by UDP-N-acetylmuramoyl-tripeptide--D-alanyl-D-alanine ligase: LU293_06020.
UDPMurNAc(oyl-L-Ala-D-gamma-Glu-L-Lys-D-Ala-D-Ala) + di-trans,poly-cis-Undecaprenyl phosphate => MurAc(oyl-L-Ala-D-gamma-Glu-L-Lys-D-Ala-D-Ala)-diphospho-undecaprenol. UDPMurNAc(oyl-L-Ala-D-gamma-Glu-L-Lys-D-Ala-D-Ala) + di-trans,poly-cis-Undecaprenyl phosphate <=> UMP + MurAc(oyl-L-Ala-D-gamma-Glu-L-Lys-D-Ala-D-Ala)-diphospho-undecaprenol (R05629, EC 2.7.8.13). Catalysed by phospho-N-acetylmuramoyl-pentapeptide-transferase: mraY (LU293_06025).
MurAc(oyl-L-Ala-D-gamma-Glu-L-Lys-D-Ala-D-Ala)-diphospho-undecaprenol => Undecaprenyl-diphospho-N-acetylmuramoyl-(N-acetylglucosamine)-L-alanyl-gamma-D-glutamyl-L-lysyl-D-alanyl-D-alanine. MurAc(oyl-L-Ala-D-gamma-Glu-L-Lys-D-Ala-D-Ala)-diphospho-undecaprenol + UDP-N-acetyl-alpha-D-glucosamine <=> Undecaprenyl-diphospho-N-acetylmuramoyl-(N-acetylglucosamine)-L-alanyl-gamma-D-glutamyl-L-lysyl-D-alanyl-D-alanine + UDP (R05662, EC 2.4.1.227). Catalysed by UDP-N-acetylglucosamine--N-acetylmuramyl-(pentapeptide) pyrophosphoryl-undecaprenol N-acetylglucosamine transferase: murG (LU293_02365).
UDP-N-acetylmuramoyl-L-alanyl-D-glutamate => UDP-N-acetylmuramoyl-L-alanyl-gamma-D-glutamyl-meso-2,6-diaminopimelate. ATP + UDP-N-acetylmuramoyl-L-alanyl-D-glutamate + meso-2,6-Diaminoheptanedioate <=> ADP + Orthophosphate + UDP-N-acetylmuramoyl-L-alanyl-gamma-D-glutamyl-meso-2,6-diaminopimelate (R02788, EC 6.3.2.13). Catalysed by UDP-N-acetylmuramoyl-L-alanyl-D-glutamate--2,6-diaminopimelate ligase: LU293_06010.
UDP-N-acetylmuramoyl-L-alanyl-gamma-D-glutamyl-meso-2,6-diaminopimelate + D-Alanyl-D-alanine => UDP-N-acetylmuramoyl-L-alanyl-D-glutamyl-6-carboxy-L-lysyl-D-alanyl-D-alanine. ATP + UDP-N-acetylmuramoyl-L-alanyl-gamma-D-glutamyl-meso-2,6-diaminopimelate + D-Alanyl-D-alanine <=> ADP + Orthophosphate + UDP-N-acetylmuramoyl-L-alanyl-D-glutamyl-6-carboxy-L-lysyl-D-alanyl-D-alanine (R04617, EC 6.3.2.10). Catalysed by UDP-N-acetylmuramoyl-tripeptide--D-alanyl-D-alanine ligase: LU293_06020.
UDP-N-acetylmuramoyl-L-alanyl-D-glutamyl-6-carboxy-L-lysyl-D-alanyl-D-alanine + di-trans,poly-cis-Undecaprenyl phosphate => Undecaprenyl-diphospho-N-acetylmuramoyl-L-alanyl-D-glutamyl-meso-2,6-diaminopimeloyl-D-alanyl-D-alanine. UDP-N-acetylmuramoyl-L-alanyl-D-glutamyl-6-carboxy-L-lysyl-D-alanyl-D-alanine + di-trans,poly-cis-Undecaprenyl phosphate <=> UMP + Undecaprenyl-diphospho-N-acetylmuramoyl-L-alanyl-D-glutamyl-meso-2,6-diaminopimeloyl-D-alanyl-D-alanine (R05630, EC 2.7.8.13). Catalysed by phospho-N-acetylmuramoyl-pentapeptide-transferase: mraY.
Undecaprenyl-diphospho-N-acetylmuramoyl-L-alanyl-D-glutamyl-meso-2,6-diaminopimeloyl-D-alanyl-D-alanine => Undecaprenyl-diphospho-N-acetylmuramoyl-(N-acetylglucosamine)-L-alanyl-D-glutamyl-meso-2,6-diaminopimeloyl-D-alanyl-D-alanine. Undecaprenyl-diphospho-N-acetylmuramoyl-L-alanyl-D-glutamyl-meso-2,6-diaminopimeloyl-D-alanyl-D-alanine + UDP-N-acetyl-alpha-D-glucosamine <=> Undecaprenyl-diphospho-N-acetylmuramoyl-(N-acetylglucosamine)-L-alanyl-D-glutamyl-meso-2,6-diaminopimeloyl-D-alanyl-D-alanine + UDP (R05032, EC 2.4.1.227). Catalysed by UDP-N-acetylglucosamine--N-acetylmuramyl-(pentapeptide) pyrophosphoryl-undecaprenol N-acetylglucosamine transferase: murG.
UDP-N-acetyl-3-(1-carboxyvinyl)-D-glucosamine => UDP-N-acetylmuramate. UDP-N-acetylmuramate + NADP+ <=> UDP-N-acetyl-3-(1-carboxyvinyl)-D-glucosamine + NADPH + H+ (R03192, EC 1.3.1.98). Catalysed by UDP-N-acetylmuramate dehydrogenase: murB.
D-Alanine <=> D-Alanyl-D-alanine. ATP + 2 D-Alanine <=> ADP + Orthophosphate + D-Alanyl-D-alanine (R01150, EC 6.3.2.4). Catalysed by D-alanine-D-alanine ligase: LU293_02335.
trans,trans-Farnesyl diphosphate => di-trans,poly-cis-Undecaprenyl diphosphate. trans,trans-Farnesyl diphosphate + 8 Isopentenyl diphosphate <=> di-trans,poly-cis-Undecaprenyl diphosphate + 8 Diphosphate (R06447, EC 2.5.1.31). Catalysed by undecaprenyl diphosphate synthase: uppS (LU293_01075).
di-trans,poly-cis-Undecaprenyl diphosphate => di-trans,poly-cis-Undecaprenyl phosphate. di-trans,poly-cis-Undecaprenyl diphosphate + H2O <=> di-trans,poly-cis-Undecaprenyl phosphate + Orthophosphate (R05627, EC 3.6.1.27). Catalysed by undecaprenyl-diphosphatase: LU293_00720.

[Other genes on the map]
mtgA (LU293_01560): monofunctional biosynthetic peptidoglycan transglycosylase [K03814; EC 2.4.99.28]
LU293_02895: PBP1A family penicillin-binding protein [K05366; EC 2.4.99.28, 3.4.16.4]
mrcB (LU293_07565): penicillin-binding protein 1B [K05365; EC 2.4.99.28, 3.4.16.4]
LU293_06130: putative lipid II flippase FtsW [K03588; EC 2.4.99.28]
LU293_06005: penicillin-binding protein 2 [K03587; EC 3.4.16.4]
